# Cell wall organisation > pectin > rhamnogalacturonan II > biosynthesis > 2-keto-3-deoxymanno-octulosonic acid (KDO) biosynthesis > KDO-8-phosphate synthase

Organism: Gossypium hirsutum
Source: MapMan bin assignment (PLAZA 5.0)

Genes assigned to this bin (2):
- Gohir.A08G080300
- Gohir.D08G090400

Identifier: 21.3.3.1.2.2
Parent bin: Cell wall organisation > pectin > rhamnogalacturonan II > biosynthesis > 2-keto-3-deoxymanno-octulosonic acid (KDO) biosynthesis
